Pantothenate and CoA biosynthesis in Nitrospira sp.
Subsystem of Nitrospira sp. isolate NOB03 (Dengtongchu/Genome-metabolic-model), a genome-scale metabolic model of Nitrospira sp.. It holds 3 reactions and 2 genes.
The model file names no subsystems; reactions are grouped by the subsystem or pathway that their identifiers have in BiGG, VMH, KEGG or MetaCyc, so a group may be only a fragment of its pathway.

- 2-Dehydropantoate <=> 3-Methyl-2-oxobutanoate + Formaldehyde in the cytosol. 2-dehydropantoate formaldehyde-lyase (3-methyl-2-oxobutanoate-forming) (EC 2.1.2.11, 4.1.2.12), encoded by MEX5219046_1. Rhea 23276, 23277; KEGG R01216; MetaNetX MNXR94792.
- FAD + Glutaryl-CoA => FADH2 + Glutaconyl-CoA in the cytosol. GCOADH, no gene assigned.
- Beta-Alanine + ATP + (R)-Pantoate => AMP + H+ + (R)-Pantothenate + Diphosphate in the cytosol. Pantoate---beta-alanine ligase (EC 6.3.2.1), encoded by MEX5217986_1. Rhea 10912, 10913; KEGG R02473; MetaNetX MNXR102345.